One subsystem of AGORA2 Escherichia coli IMT2125, a genome-scale metabolic model of Escherichia coli IMT2125, version 2.01: 10 reactions and 12 genes.

1. Acetoacetyl Coenzyme A:Acetate Coa-Transferase, EC 6.2.1.16
   Acetoacetate + ATP + CoA => Acetoacetyl-CoA + AMP + Diphosphate  (cytosol)
   Genes: (BN17_RS12855 or BN17_RS06955) and unknown gene

2. Methylmalonyl-CoA mutase, EC 5.4.99.2
   Succinyl-CoA <=> (R)-methylmalonyl-CoA(5-)  (cytosol)
   Genes: BN17_RS07315

3. 2-Oxobutanoate formate lyase, EC 2.3.1.54
   2-Oxobutanoate + CoA => Formate + Propanoyl-CoA  (cytosol)
   Genes: (BN17_RS17495 or BN17_RS02320 or BN17_RS06250) or BN17_RS06250

4. 2-Methylcitrate Synthase, EC 2.3.3.5
   H2O + Oxaloacetate + Propanoyl-CoA => 2-methylcitrate(3-) + CoA + H+  (cytosol)
   Genes: BN17_RS19690

5. 2-methylcitrate dehydratase, EC 4.2.1.79
   2-methylcitrate(3-) => (Z)-but-2-ene-1,2,3-tricarboxylate + H2O  (cytosol)
   Genes: BN17_RS19685

6. 2-methylisocitrate dehydratase, EC 4.2.1.99
   (Z)-but-2-ene-1,2,3-tricarboxylate + H2O => (2S,3R)-3-hydroxybutane-1,2,3-tricarboxylate  (cytosol)

7. methylisocitrate lyase, EC 4.1.3.30
   (2S,3R)-3-hydroxybutane-1,2,3-tricarboxylate <=> Pyruvate + Succinate  (cytosol)
   Genes: BN17_RS19695

8. Phosphate acetyltransferase, EC 2.3.1.8
   phosphate + Propanoyl-CoA => CoA + Propanoyl phosphate  (cytosol)
   Genes: BN17_RS10530

9. Propionate kinase, EC 2.7.2.1
   ADP + Propanoyl phosphate <=> ATP + Propionate  (cytosol)
   Genes: BN17_RS10535

10. Acetate Coenzyme A Ligase (ADP-Forming), EC 6.2.1.13
   ATP + CoA + Propionate => ADP + phosphate + Propanoyl-CoA  (cytosol)
   Genes: BN17_RS01725 and unknown gene

Subsystem: Propanoate metabolism